Taurine biosynthesis in Marmota marmota marmota

Class: Organosulfur biosynthesis. Proteins placed by automatic annotation (unreviewed entries).

Sub-pathway: hypotaurine from L-cysteine
Step 1 of 2: cysteine dioxygenase (EC 1.13.11.20). Genes: CDO1 (A0A8C5YZI7)
  L-cysteine + O2 = 3-sulfino-L-alanine + H(+) [RHEA:20441]
